Organism: Anoxybacillus kestanbolensis. Proteins placed by automatic annotation (unreviewed entries).

Member: glucose-1-phosphate adenylyltransferase (EC 2.7.7.27). Genes: glgC (BO219_09465, A0A1V3FLY4)
  alpha-D-glucose 1-phosphate + ATP + H(+) = ADP-alpha-D-glucose + diphosphate [RHEA:12120]
Member: starch synthase (EC 2.4.1.21). Genes: glgA (BO219_09475, A0A1V3FLN1)
  [(1->4)-alpha-D-glucosyl](n) + ADP-alpha-D-glucose = [(1->4)-alpha-D-glucosyl](n+1) + ADP + H(+) [RHEA:18189]
Other members. Genes: glgB (BO219_09460, A0A1V3FLI8)

Pathway: glycogen biosynthesis (glycan biosynthesis) in Anoxybacillus kestanbolensis.
